A KEGG organism pathway
Organism: Serinus canaria (common canary) (Eukaryotes > Animals > Birds > Passeriformes)
Derived from the reference map by orthology, which does not show that the pathway is active here.

## Genes
* DNTT (103813904): DNA nucleotidylexotransferase [K00977; EC 2.7.7.31]
* POLL (103813870): DNA polymerase lambda [K03512; EC 2.7.7.7, 4.2.99.-]
* FEN1 (103822154): flap endonuclease 1 [K04799; EC 3.1.-.-]
* PRKDC (103827354): DNA-dependent protein kinase catalytic subunit [K06642; EC 2.7.11.1]
* LIG4 (103812307): DNA ligase 4 [K10777; EC 6.5.1.1]
* MRE11 (103827268): double-strand break repair protein MRE11 [K10865]
* RAD50 (103817242): DNA repair protein RAD50 [K10866; EC 3.6.-.-]
* XRCC6 (103813301): X-ray repair cross-complementing protein 6 [K10884]
* XRCC5 (103814339): ATP-dependent DNA helicase 2 subunit 2 [K10885]
* XRCC4 (103823061): DNA-repair protein XRCC4 [K10886]
* DCLRE1C (103813740): DNA cross-link repair 1C protein [K10887; EC 3.1.-.-]
* NHEJ1 (103814363): non-homologous end-joining factor 1 [K10980]

The pathway described above: Non-homologous end-joining - Serinus canaria (common canary)
KEGG pathway scan03450
Class: Genetic Information Processing > Replication and repair

Nonhomologous end joining (NHEJ) eliminates DNA double-strand breaks (DSBs) by direct ligation. NHEJ involves binding of the KU heterodimer to double-stranded DNA ends, recruitment of DNA-PKcs (MRX complex in yeast), processing of ends, and recruitment of the DNA ligase IV (LIG4)-XRCC4 complex, which brings about ligation. A recent study shows that bacteria accomplish NHEJ using just two proteins (Ku and DNA ligase), whereas eukaryotes require many factors. NHEJ repairs DSBs at all stages of the cell cycle, bringing about the ligation of two DNA DSBs without the need for sequence homology, and so is error-prone.
